Type III secretion system in Dolichospermum flos-aquae CCAP 1403 13F

Genome GCF_012516395.1 (Cyanobacteriota); 3 of 37 orthologous groups present.

- MltE, Lytic murein transglycosylase or regulatory protein (may contain LysM/invasin domain), includes type III secretion system proteins IagB/IpgF/YsaH (COG0741): HGD76_RS02505 (WP_168694860.1, 729 aa)
- SctL, Flagellar biosynthesis/Type III secretion system stator protein FliH/YscL/OrgB/HrpE, SctL family (COG1317): HGD76_RS09190 (WP_168695603.1, 326 aa), HGD76_RS23590 (WP_168697206.1, 331 aa)
- YopM, Type III secretion system effector YopM, contains leucine-rich repeats (COG4886): HGD76_RS05795 (WP_168695230.1, 318 aa), HGD76_RS05800 (WP_168695231.1, 296 aa)
Not found in this genome: FlgN (COG3418), LcrH (COG6021), LcrQ (COG6030), SctA (COG6009), SctB (COG6010), SctD (COG6011), SctE (COG5613), SctF (COG6012), SctG (COG3126), SctI (COG6013), SctJ (COG4669), SctK (COG6014), SctN (COG1157), SctO (COG6015), SctP (COG6016), SctQ (COG1886), SctR (COG4790), SctS (COG4794), SctT (COG4791), SctU (COG4792), SctV (COG4789), SctW (COG6017), SycN (COG6023), TyeA (COG6024), YlqH (COG2257), YopE (COG6025), YopH (COG5599), YopP (COG6026), YopR (COG6028), YopT (COG6029), YscB (COG6020), YscE (COG6019), YscG (COG6018), YscX (COG6022)
